MapMan bin: RNA processing > mRNA silencing > miRNA pathway > AGO1-regulatory protein (SQN)
Species: Aquilegia oxysepala
Database: MapMan bin assignment (PLAZA 5.0)
Identifier: 16.9.2.8
Parent bin: RNA processing > mRNA silencing > miRNA pathway

Genes assigned to this bin (2):
- Aqoxy6G01434
- Aqoxy5G01301
